AGORA2 Mesorhizobium loti NZP2037: Galactose metabolism
Organism: Mesorhizobium loti NZP2037
9 reactions and 19 genes.
Reactions are grouped by the subsystem they have in other AGORA2 strains.

1. galactonate dehydratase (GALCTND), EC 4.2.1.6
   D-Galactonate → 2-Dehydro-3-deoxy-D-galactonate + Water  (cytoplasm)
   Genes: A9174_RS15520 or A9174_RS13665 or A9174_RS02535

2. 2-dehydro-3-deoxygalactonokinase (DDGALK), EC 2.7.1.58
   2-Dehydro-3-deoxy-D-galactonate + ATP → 2-Dehydro-3-deoxy-D-galactonate 6-phosphate + ADP + proton  (cytoplasm)
   Genes: A9174_RS03555

3. 2-dehydro-3-deoxy-6-phosphogalactonate aldolase (DDPGALA), EC 4.1.2.21
   2-Dehydro-3-deoxy-D-galactonate 6-phosphate ⇌ Glyceraldehyde 3-phosphate + Pyruvate  (cytoplasm)
   Genes: A9174_RS03550

4. Tagatose-bisphosphate aldolase (TGBPA), EC 4.1.2.40
   D-Tagatose 1,6-biphosphate ⇌ Dihydroxyacetone phosphate + Glyceraldehyde 3-phosphate  (cytoplasm)
   Genes: A9174_RS08450

5. b-galactosidase (LACZ), EC 3.2.1.23
   Water + Lactose → D-Galactose + D-glucose  (cytoplasm)
   Genes: A9174_RS10770

6. Galactokinase (GALK), EC 2.7.1.6
   ATP + D-Galactose → ADP + D-galactopyranose 1-phosphate + proton  (cytoplasm)

7. UDPglucose-Hexose-1-Phosphate Uridylyltransferase (UGLT), EC 2.7.7.12
   D-galactopyranose 1-phosphate + UDPglucose ⇌ D-Glucose 1-phosphate + UDP-D-galactose(2-)  (cytoplasm)

8. UTP-Glucose-1-Phosphate Uridylyltransferase (GALU), EC 2.7.7.9
   D-Glucose 1-phosphate + proton + UTP ⇌ Diphosphate + UDPglucose  (cytoplasm)
   Genes: A9174_RS09745 or A9174_RS01160

9. UDPglucose 4-Epimerase (UDPG4E), EC 5.1.3.2
   UDPglucose ⇌ UDP-D-galactose(2-)  (cytoplasm)
   Genes: A9174_RS28150 or A9174_RS33765 or A9174_RS20085 or A9174_RS26910 or A9174_RS33185 or A9174_RS17915 or A9174_RS30310 or A9174_RS30260 or A9174_RS20195 or A9174_RS13675